Organism: Prevotella brunnea. Proteins placed by automatic annotation (unreviewed entries).

Sub-pathway: L-serine from 3-phospho-D-glycerate
Step 2 of 3: phosphoserine transaminase (EC 2.6.1.52). Genes: serC (ETF27_09515, A0A5C8GCV2)
  O-phospho-L-serine + 2-oxoglutarate = 3-phosphooxypyruvate + L-glutamate [RHEA:14329]
  4-(phosphooxy)-L-threonine + 2-oxoglutarate = (R)-3-hydroxy-2-oxo-4-phosphooxybutanoate + L-glutamate [RHEA:16573]
Step 3 of 3: phosphoserine phosphatase (EC 3.1.3.3). Genes: serB (ETF27_07690, A0A5C8GI58)
  O-phospho-L-serine + H2O = L-serine + phosphate [RHEA:21208]
  O-phospho-D-serine + H2O = D-serine + phosphate [RHEA:24873]

Pathway: L-serine biosynthesis (amino-acid biosynthesis) in Prevotella brunnea.
